# Photosynthesis > photophosphorylation > photosystem II > assembly > assembly factor (LTO1)

Organism: Marchantia polymorpha
Source: MapMan bin assignment (MapMan store resource 538)

Genes assigned to this bin (1):
- mapoly0023s0120

Identifier: 1.1.1.3.16
Parent bin: Photosynthesis > photophosphorylation > photosystem II > assembly
